Succinyl-CoA degradation in Leptonychotes weddellii

Class: Ketone metabolism. Proteins placed by automatic annotation (unreviewed entries).

Sub-pathway: acetoacetyl-CoA from succinyl-CoA
Step 1 of 1: 3-oxoacid CoA-transferase (EC 2.8.3.5). Genes: OXCT1 (A0A2U3XZY2)
  a 3-oxo acid + succinyl-CoA = a 3-oxoacyl-CoA + succinate [RHEA:24564]
  acetoacetate + succinyl-CoA = acetoacetyl-CoA + succinate [RHEA:25480]
